Terpenoid biosynthesis in Thermochaetoides thermophila DSM 1495

Class: Secondary metabolite biosynthesis. Proteins placed by automatic annotation (unreviewed entries).

Member: 4-hydroxybenzoate polyprenyltransferase (EC 2.5.1.39). Genes: CTHT_0005080 (G0RY18)
  an all-trans-polyprenyl diphosphate + 4-hydroxybenzoate = a 4-hydroxy-3-(all-trans-polyprenyl)benzoate + diphosphate [RHEA:44504]
